CTP biosynthesis via de novo pathway in Tenacibaculum todarodis

Class: Pyrimidine metabolism. Proteins placed by automatic annotation (unreviewed entries).

Sub-pathway: UDP from UMP (UMPK route)
Step 1 of 1: UMP kinase (EC 2.7.4.22). Genes: pyrH (LPB136_12640, A0A1L3JM12)
  UMP + ATP = UDP + ADP [RHEA:24400]

Sub-pathway: CTP from UDP
Step 2 of 2: CTP synthase (glutamine hydrolyzing) (EC 6.3.4.2). Genes: pyrG (LPB136_01680, A0A1L3JGA6)
  UTP + L-glutamine + ATP + H2O = CTP + L-glutamate + ADP + phosphate + 2 H(+) [RHEA:26426]
  UTP + NH4(+) + ATP = CTP + ADP + phosphate + 2 H(+) [RHEA:16597]
  L-glutamine + H2O = L-glutamate + NH4(+) [RHEA:15889]
